16bestgem Pylaiella littoralis, a genome-scale metabolic model of Pylaiella littoralis: subsystems with one or two reactions (part 5 of 11)

ophiobolin F biosynthesis
1. farnesyltranstransferase (FARNESYLTRANSTRANSFERASE-RXN)
   (2E,6E)-farnesyl diphosphate + 3-methylbut-3-en-1-yl diphosphate → geranylgeranyl diphosphate + diphosphate  (cytosol)
   Genes: (P_littoralis_Contig133_79_1) or (P_littoralis_Contig362_45_7) or (P_littoralis_Contig18_73_3) or (P_littoralis_Contig617_32_3) or (P_littoralis_Contig586_27_1) or (P_littoralis_Contig222_9_1) or (P_littoralis_Contig9_318_1) or (P_littoralis_Contig1_283_1)

methyl phomopsenoate biosynthesis
1. Geranyl-diphosphate:isopentenyl-diphosphate geranyltrans-transferase (FPPSYN-RXN)
   geranyl diphosphate + 3-methylbut-3-en-1-yl diphosphate → (2E,6E)-farnesyl diphosphate + diphosphate  (cytosol)
   Genes: (P_littoralis_Contig63_21_4) or (P_littoralis_Contig9_318_1) or (P_littoralis_Contig617_32_3) or (P_littoralis_Contig1_283_1) or (P_littoralis_Contig586_27_1) or (P_littoralis_Contig332_14_9)
2. farnesyltranstransferase (FARNESYLTRANSTRANSFERASE-RXN)
   (2E,6E)-farnesyl diphosphate + 3-methylbut-3-en-1-yl diphosphate → geranylgeranyl diphosphate + diphosphate  (cytosol)
   Genes: (P_littoralis_Contig133_79_1) or (P_littoralis_Contig362_45_7) or (P_littoralis_Contig18_73_3) or (P_littoralis_Contig617_32_3) or (P_littoralis_Contig586_27_1) or (P_littoralis_Contig222_9_1) or (P_littoralis_Contig9_318_1) or (P_littoralis_Contig1_283_1)

geranylgeranyl diphosphate biosynthesis
1. farnesyltranstransferase (FARNESYLTRANSTRANSFERASE-RXN)
   (2E,6E)-farnesyl diphosphate + 3-methylbut-3-en-1-yl diphosphate → geranylgeranyl diphosphate + diphosphate  (cytosol)
   Genes: (P_littoralis_Contig133_79_1) or (P_littoralis_Contig362_45_7) or (P_littoralis_Contig18_73_3) or (P_littoralis_Contig617_32_3) or (P_littoralis_Contig586_27_1) or (P_littoralis_Contig222_9_1) or (P_littoralis_Contig9_318_1) or (P_littoralis_Contig1_283_1)

brassicicene C biosynthesis
1. farnesyltranstransferase (FARNESYLTRANSTRANSFERASE-RXN)
   (2E,6E)-farnesyl diphosphate + 3-methylbut-3-en-1-yl diphosphate → geranylgeranyl diphosphate + diphosphate  (cytosol)
   Genes: (P_littoralis_Contig133_79_1) or (P_littoralis_Contig362_45_7) or (P_littoralis_Contig18_73_3) or (P_littoralis_Contig617_32_3) or (P_littoralis_Contig586_27_1) or (P_littoralis_Contig222_9_1) or (P_littoralis_Contig9_318_1) or (P_littoralis_Contig1_283_1)

paspaline biosynthesis
1. farnesyltranstransferase (FARNESYLTRANSTRANSFERASE-RXN)
   (2E,6E)-farnesyl diphosphate + 3-methylbut-3-en-1-yl diphosphate → geranylgeranyl diphosphate + diphosphate  (cytosol)
   Genes: (P_littoralis_Contig133_79_1) or (P_littoralis_Contig362_45_7) or (P_littoralis_Contig18_73_3) or (P_littoralis_Contig617_32_3) or (P_littoralis_Contig586_27_1) or (P_littoralis_Contig222_9_1) or (P_littoralis_Contig9_318_1) or (P_littoralis_Contig1_283_1)

plaunotol biosynthesis
1. farnesyltranstransferase (FARNESYLTRANSTRANSFERASE-RXN)
   (2E,6E)-farnesyl diphosphate + 3-methylbut-3-en-1-yl diphosphate → geranylgeranyl diphosphate + diphosphate  (cytosol)
   Genes: (P_littoralis_Contig133_79_1) or (P_littoralis_Contig362_45_7) or (P_littoralis_Contig18_73_3) or (P_littoralis_Contig617_32_3) or (P_littoralis_Contig586_27_1) or (P_littoralis_Contig222_9_1) or (P_littoralis_Contig9_318_1) or (P_littoralis_Contig1_283_1)

nitrate reduction VI (assimilatory)
1. ammonia:ferredoxin oxidoreductase (FERREDOXIN--NITRITE-REDUCTASE-RXN)
   nitrite + 6 a reduced ferredoxin [iron-sulfur] cluster + 8 H+ → ammonium + 2 H2O + 6 an oxidized ferredoxin [iron-sulfur] cluster  (cytosol)
   Genes: P_littoralis_Contig288_27_1

nitrate reduction II (assimilatory)
1. NADH:nitrate oxidoreductase (NITRATE-REDUCTASE-NADH-RXN)
   nitrate + NADH + H+ → nitrite + H2O + NAD+  (cytosol)
   Genes: (P_littoralis_Contig65_126_1) or (P_littoralis_Contig124_66_1) or (P_littoralis_Contig7_34_3)
2. ammonia:ferredoxin oxidoreductase (FERREDOXIN--NITRITE-REDUCTASE-RXN)
   nitrite + 6 a reduced ferredoxin [iron-sulfur] cluster + 8 H+ → ammonium + 2 H2O + 6 an oxidized ferredoxin [iron-sulfur] cluster  (cytosol)
   Genes: P_littoralis_Contig288_27_1

iron reduction and absorption
1. NADH:Fe2+ oxidoreductase (FERRIC-CHELATE-REDUCTASE-RXN)
   2 a siderophore-bound Fe(III) + NADH → 2 a siderophore-bound Fe(II) + NAD+ + H+  (cytosol)
   Genes: (P_littoralis_Contig298_13_1) or (P_littoralis_Contig828_1_3) or (P_littoralis_Contig847_4_2 and P_littoralis_Contig1080_9_7) or (P_littoralis_Contig679_2_3) or (P_littoralis_Contig390_34_9 and P_littoralis_Contig679_2_3) or (P_littoralis_Contig390_34_9)
2. RXN-14960
   a siderophore-bound Fe(II) + H+ → a siderophore + Fe2+  (cytosol)

trans, trans-farnesyl diphosphate biosynthesis
1. prenyltransferase (GPPSYN-RXN)
   prenyl diphosphate + 3-methylbut-3-en-1-yl diphosphate → geranyl diphosphate + diphosphate  (cytosol)
   Genes: (P_littoralis_Contig222_9_1) or (P_littoralis_Contig340_30_1) or (P_littoralis_Contig617_32_3) or (P_littoralis_Contig362_45_7) or (P_littoralis_Contig40_161_3) or (P_littoralis_Contig1_283_1) or (P_littoralis_Contig209_40_2) or (P_littoralis_Contig44_130_3) or (P_littoralis_Contig63_21_4) or (P_littoralis_Contig18_73_3) or (P_littoralis_Contig357_28_2) or (P_littoralis_Contig133_79_1) or (P_littoralis_Contig1067_13_1) or (P_littoralis_Contig83_32_2) or (P_littoralis_Contig9_318_1) or (P_littoralis_Contig586_27_1) or (P_littoralis_Contig157_94_1) or (P_littoralis_Contig357_28_2 and P_littoralis_Contig157_94_1) or (P_littoralis_Contig260_47_2) or (P_littoralis_Contig535_18_2) or (P_littoralis_Contig82_30_1) or (P_littoralis_Contig24_121_2) or (P_littoralis_Contig108_101_1) or (P_littoralis_Contig32_179_3) or (P_littoralis_Contig110_49_4) or (P_littoralis_Contig332_14_9) or (P_littoralis_Contig422_32_5 and P_littoralis_Contig422_32_4) or (P_littoralis_Contig282_3_1)
2. Geranyl-diphosphate:isopentenyl-diphosphate geranyltrans-transferase (FPPSYN-RXN)
   geranyl diphosphate + 3-methylbut-3-en-1-yl diphosphate → (2E,6E)-farnesyl diphosphate + diphosphate  (cytosol)
   Genes: (P_littoralis_Contig63_21_4) or (P_littoralis_Contig9_318_1) or (P_littoralis_Contig617_32_3) or (P_littoralis_Contig1_283_1) or (P_littoralis_Contig586_27_1) or (P_littoralis_Contig332_14_9)

sucrose degradation I (sucrose phosphotransferase)
1. ATP:D-fructose 6-phosphotransferase (FRUCTOKINASE-RXN)
   β-D-fructofuranose + ATP → H+ + β-D-fructofuranose 6-phosphate + ADP  (cytosol)
   Genes: (P_littoralis_Contig57_54_1) or (P_littoralis_Contig30_113_1) or (P_littoralis_Contig21_196_1) or (P_littoralis_Contig54_106_1)

sucrose degradation VII (sucrose 3-dehydrogenase)
1. ATP:D-fructose 6-phosphotransferase (FRUCTOKINASE-RXN)
   β-D-fructofuranose + ATP → H+ + β-D-fructofuranose 6-phosphate + ADP  (cytosol)
   Genes: (P_littoralis_Contig57_54_1) or (P_littoralis_Contig30_113_1) or (P_littoralis_Contig21_196_1) or (P_littoralis_Contig54_106_1)

L-ascorbate biosynthesis VII (plants, D-galacturonate pathway)
1. GLDHase (GALACTONOLACTONE-DEHYDROGENASE-RXN)
   L-galactono-1,4-lactone + 2 an oxidized c-type cytochrome → L-ascorbate + 2 a reduced c-type cytochrome + 3 H+  (cytosol)
   Genes: (P_littoralis_Contig67_87_5) or (P_littoralis_Contig255_19_1) or (P_littoralis_Contig181_18_3) or (P_littoralis_Contig181_18_3 and P_littoralis_Contig414_2_1) or (P_littoralis_Contig414_2_1)
2. RXN-14753
   D-galactopyranuronate ⇌ aldehydo-D-galacturonate  (cytosol)

lacto-series glycosphingolipids biosynthesis
1. GDP fucose-lactose fucosyltransferase (GALACTOSIDE-2-L-FUCOSYLTRANSFERASE-RXN)
   a lactotetraosylceramide + GDP-β-L-fucose → a III2-α-fucosyllactotetraosylceramide + GDP + H+  (cytosol)
   Genes: P_littoralis_Contig40_25_2
2. 1-4 galactosyltransferase (RXN-12119)
   UDP-α-D-galactose + a β-D-glucosyl-N-acylsphingosine → a lactosylceramide + H+ + UDP  (cytosol)
   Genes: P_littoralis_Contig1574_2_1

pectin degradation II
1. Poly(1,4-alpha-D-galacturonate) galacturonohydrolase (GALACTURAN-14-ALPHA-GALACTURONIDASE-RXN)
   a homogalacturonan + H2O → a homogalacturonan + D-galactopyranuronate  (cytosol)
   Genes: P_littoralis_Contig167_47_2
2. RXN-14753
   D-galactopyranuronate ⇌ aldehydo-D-galacturonate  (cytosol)

tetrahydrofolate salvage from 5,10-methenyltetrahydrofolate
1. 5,10-Methenyltetrahydrofolate 5-hydrolase(decyclizing) (METHENYLTHFCYCLOHYDRO-RXN)
   a 5,10-methenyltetrahydrofolate + H2O ⇌ an N10-formyltetrahydrofolate + H+  (cytosol)
   Genes: (P_littoralis_Contig62_49_1) or (P_littoralis_Contig304_7_2) or (P_littoralis_Contig293_5_1) or (P_littoralis_Contig57_160_17)
2. 10-Formyltetrahydrofolate:5'-phosphoribosylglycinamide (GART-RXN)
   an N10-formyltetrahydrofolate + N1-(5-phospho-β-D-ribosyl)glycinamide ⇌ a tetrahydrofolate + N2-formyl-N1-(5-phospho-β-D-ribosyl)glycinamide + H+  (cytosol)
   Genes: P_littoralis_Contig214_122_5

GDP-L-colitose biosynthesis
1. GDPmannose 4,6-hydro-lyase (GDPMANDEHYDRA-RXN)
   GDP-α-D-mannose → GDP-4-dehydro-α-D-rhamnose + H2O  (cytosol)
   Genes: P_littoralis_Contig69_70_1

GDP-D-perosamine biosynthesis
1. GDPmannose 4,6-hydro-lyase (GDPMANDEHYDRA-RXN)
   GDP-α-D-mannose → GDP-4-dehydro-α-D-rhamnose + H2O  (cytosol)
   Genes: P_littoralis_Contig69_70_1

GDP-mycosamine biosynthesis
1. GDPmannose 4,6-hydro-lyase (GDPMANDEHYDRA-RXN)
   GDP-α-D-mannose → GDP-4-dehydro-α-D-rhamnose + H2O  (cytosol)
   Genes: P_littoralis_Contig69_70_1

GDP-L-fucose biosynthesis I (from GDP-D-mannose)
1. GDPmannose 4,6-hydro-lyase (GDPMANDEHYDRA-RXN)
   GDP-α-D-mannose → GDP-4-dehydro-α-D-rhamnose + H2O  (cytosol)
   Genes: P_littoralis_Contig69_70_1

GDP-D-rhamnose biosynthesis
1. GDPmannose 4,6-hydro-lyase (GDPMANDEHYDRA-RXN)
   GDP-α-D-mannose → GDP-4-dehydro-α-D-rhamnose + H2O  (cytosol)
   Genes: P_littoralis_Contig69_70_1

GDP-N-formyl-alpha-D-perosamine biosynthesis
1. GDPmannose 4,6-hydro-lyase (GDPMANDEHYDRA-RXN)
   GDP-α-D-mannose → GDP-4-dehydro-α-D-rhamnose + H2O  (cytosol)
   Genes: P_littoralis_Contig69_70_1

PWY-8225
1. GDPmannose 4,6-hydro-lyase (GDPMANDEHYDRA-RXN)
   GDP-α-D-mannose → GDP-4-dehydro-α-D-rhamnose + H2O  (cytosol)
   Genes: P_littoralis_Contig69_70_1

GDP-6-deoxy-D-talose biosynthesis
1. GDPmannose 4,6-hydro-lyase (GDPMANDEHYDRA-RXN)
   GDP-α-D-mannose → GDP-4-dehydro-α-D-rhamnose + H2O  (cytosol)
   Genes: P_littoralis_Contig69_70_1

UDP-alpha-D-glucose biosynthesis I
1. UTP:alpha-D-glucose-1-phosphate uridylyltransferase (GLUC1PURIDYLTRANS-RXN)
   UTP + α-D-glucopyranose 1-phosphate + H+ ⇌ UDP-α-D-glucose + diphosphate  (cytosol)
   Genes: (P_littoralis_Contig9_152_3) or (P_littoralis_Contig33_163_1) or (P_littoralis_Contig161_61_1) or (P_littoralis_Contig230_73_1) or (P_littoralis_Contig351_3_2) or (P_littoralis_Contig67_52_9) or (P_littoralis_Contig33_163_1 and P_littoralis_Contig351_3_2) or (P_littoralis_Contig23_128_1)
2. alpha-D-Glucose 1-phosphate 1,6-phosphomutase (PHOSPHOGLUCMUT-RXN)
   α-D-glucopyranose 1-phosphate ⇌ D-glucopyranose 6-phosphate  (cytosol)
   Genes: (P_littoralis_Contig994_13_1 and P_littoralis_Contig15_25_1) or (P_littoralis_Contig605_1_3) or (P_littoralis_Contig161_61_1) or (P_littoralis_Contig449_27_1) or (P_littoralis_Contig10_144_2) or (P_littoralis_Contig605_1_3 and P_littoralis_Contig31_4_1) or (P_littoralis_Contig186_115_1) or (P_littoralis_Contig31_4_1) or (P_littoralis_Contig154_103_1)

trehalose degradation IV
1. hexokinase (GLUCOKIN-RXN)
   D-glucopyranose + ATP → D-glucopyranose 6-phosphate + ADP + H+  (cytosol)
   Genes: (P_littoralis_Contig4_109_3) or (P_littoralis_Contig30_113_1) or (P_littoralis_Contig254_8_2) or (P_littoralis_Contig130_65_1) or (P_littoralis_Contig57_54_1) or (P_littoralis_Contig54_106_1)

trehalose degradation I (low osmolarity)
1. hexokinase (GLUCOKIN-RXN)
   D-glucopyranose + ATP → D-glucopyranose 6-phosphate + ADP + H+  (cytosol)
   Genes: (P_littoralis_Contig4_109_3) or (P_littoralis_Contig30_113_1) or (P_littoralis_Contig254_8_2) or (P_littoralis_Contig130_65_1) or (P_littoralis_Contig57_54_1) or (P_littoralis_Contig54_106_1)

trehalose degradation II (cytosolic)
1. hexokinase (GLUCOKIN-RXN)
   D-glucopyranose + ATP → D-glucopyranose 6-phosphate + ADP + H+  (cytosol)
   Genes: (P_littoralis_Contig4_109_3) or (P_littoralis_Contig30_113_1) or (P_littoralis_Contig254_8_2) or (P_littoralis_Contig130_65_1) or (P_littoralis_Contig57_54_1) or (P_littoralis_Contig54_106_1)
2. alpha,alpha-trehalase (TREHALA-RXN)
   α,α-trehalose + H2O → β-D-glucopyranose + α-D-glucopyranose  (cytosol)
   Genes: (P_littoralis_Contig339_48_3) or (P_littoralis_Contig143_4_1) or (P_littoralis_Contig643_29_1) or (P_littoralis_Contig8_164_1) or (P_littoralis_Contig13_106_1)

GDP-glucose biosynthesis
1. hexokinase (GLUCOKIN-RXN)
   D-glucopyranose + ATP → D-glucopyranose 6-phosphate + ADP + H+  (cytosol)
   Genes: (P_littoralis_Contig4_109_3) or (P_littoralis_Contig30_113_1) or (P_littoralis_Contig254_8_2) or (P_littoralis_Contig130_65_1) or (P_littoralis_Contig57_54_1) or (P_littoralis_Contig54_106_1)
2. alpha-D-Glucose 1-phosphate 1,6-phosphomutase (PHOSPHOGLUCMUT-RXN)
   α-D-glucopyranose 1-phosphate ⇌ D-glucopyranose 6-phosphate  (cytosol)
   Genes: (P_littoralis_Contig994_13_1 and P_littoralis_Contig15_25_1) or (P_littoralis_Contig605_1_3) or (P_littoralis_Contig161_61_1) or (P_littoralis_Contig449_27_1) or (P_littoralis_Contig10_144_2) or (P_littoralis_Contig605_1_3 and P_littoralis_Contig31_4_1) or (P_littoralis_Contig186_115_1) or (P_littoralis_Contig31_4_1) or (P_littoralis_Contig154_103_1)

trehalose degradation V
1. hexokinase (GLUCOKIN-RXN)
   D-glucopyranose + ATP → D-glucopyranose 6-phosphate + ADP + H+  (cytosol)
   Genes: (P_littoralis_Contig4_109_3) or (P_littoralis_Contig30_113_1) or (P_littoralis_Contig254_8_2) or (P_littoralis_Contig130_65_1) or (P_littoralis_Contig57_54_1) or (P_littoralis_Contig54_106_1)
2. alpha-D-Glucose 1-phosphate 1,6-phosphomutase (PHOSPHOGLUCMUT-RXN)
   α-D-glucopyranose 1-phosphate ⇌ D-glucopyranose 6-phosphate  (cytosol)
   Genes: (P_littoralis_Contig994_13_1 and P_littoralis_Contig15_25_1) or (P_littoralis_Contig605_1_3) or (P_littoralis_Contig161_61_1) or (P_littoralis_Contig449_27_1) or (P_littoralis_Contig10_144_2) or (P_littoralis_Contig605_1_3 and P_littoralis_Contig31_4_1) or (P_littoralis_Contig186_115_1) or (P_littoralis_Contig31_4_1) or (P_littoralis_Contig154_103_1)

sorbitol biosynthesis II
1. D-Glucono-1,5-lactone lactonohydrolase (GLUCONOLACT-RXN)
   D-glucono-1,5-lactone + H2O → H+ + D-gluconate  (cytosol)
   Genes: (P_littoralis_Contig612_16_1) or (P_littoralis_Contig131_28_4) or (P_littoralis_Contig234_6_5) or (P_littoralis_Contig167_31_1) or (P_littoralis_Contig1260_1_1)
2. ATP:D-Gluconate 6-phosphotransferase (GLUCONOKIN-RXN)
   ATP + D-gluconate → H+ + D-gluconate 6-phosphate + ADP  (cytosol)
   Genes: P_littoralis_Contig116_116_2

D-gluconate degradation
1. ATP:D-Gluconate 6-phosphotransferase (GLUCONOKIN-RXN)
   ATP + D-gluconate → H+ + D-gluconate 6-phosphate + ADP  (cytosol)
   Genes: P_littoralis_Contig116_116_2

L-idonate degradation
1. ATP:D-Gluconate 6-phosphotransferase (GLUCONOKIN-RXN)
   ATP + D-gluconate → H+ + D-gluconate 6-phosphate + ADP  (cytosol)
   Genes: P_littoralis_Contig116_116_2

glucose degradation (oxidative)
1. D-Glucono-1,5-lactone lactonohydrolase (GLUCONOLACT-RXN)
   D-glucono-1,5-lactone + H2O → H+ + D-gluconate  (cytosol)
   Genes: (P_littoralis_Contig612_16_1) or (P_littoralis_Contig131_28_4) or (P_littoralis_Contig234_6_5) or (P_littoralis_Contig167_31_1) or (P_littoralis_Contig1260_1_1)

L-ascorbate biosynthesis VI (engineered pathway)
1. D-Glucono-1,5-lactone lactonohydrolase (GLUCONOLACT-RXN)
   D-glucono-1,5-lactone + H2O → H+ + D-gluconate  (cytosol)
   Genes: (P_littoralis_Contig612_16_1) or (P_littoralis_Contig131_28_4) or (P_littoralis_Contig234_6_5) or (P_littoralis_Contig167_31_1) or (P_littoralis_Contig1260_1_1)

GABA shunt
1. L-Glutamate:NAD+ oxidoreductase (deaminating) (GLUTAMATE-DEHYDROGENASE-NADP+-RXN)
   NAD(P)+ + H2O + L-glutamate ⇌ NAD(P)H + 2-oxoglutarate + ammonium + H+  (cytosol)
   Genes: (P_littoralis_Contig1443_2_1 and P_littoralis_Contig204_74_2 and P_littoralis_Contig438_4_1) or (P_littoralis_Contig116_111_1)
2. Succinate-semialdehyde:NAD+ oxidoreductase (SUCCINATE-SEMIALDEHYDE-DEHYDROGENASE-RXN)
   succinate semialdehyde + H2O + NAD+ → succinate + NADH + 2 H+  (cytosol)
   Genes: P_littoralis_Contig598_23_2

L-glutamate degradation X
1. L-Glutamate:NAD+ oxidoreductase (deaminating) (GLUTAMATE-DEHYDROGENASE-NADP+-RXN)
   NAD(P)+ + H2O + L-glutamate ⇌ NAD(P)H + 2-oxoglutarate + ammonium + H+  (cytosol)
   Genes: (P_littoralis_Contig1443_2_1 and P_littoralis_Contig204_74_2 and P_littoralis_Contig438_4_1) or (P_littoralis_Contig116_111_1)

L-glutamate biosynthesis II
1. L-Glutamate:NAD+ oxidoreductase (deaminating) (GLUTAMATE-DEHYDROGENASE-NADP+-RXN)
   NAD(P)+ + H2O + L-glutamate ⇌ NAD(P)H + 2-oxoglutarate + ammonium + H+  (cytosol)
   Genes: (P_littoralis_Contig1443_2_1 and P_littoralis_Contig204_74_2 and P_littoralis_Contig438_4_1) or (P_littoralis_Contig116_111_1)

L-glutamate degradation XI (reductive Stickland reaction)
1. L-Glutamate:NAD+ oxidoreductase (deaminating) (GLUTAMATE-DEHYDROGENASE-RXN)
   H2O + L-glutamate + NAD+ ⇌ 2-oxoglutarate + ammonium + NADH + H+  (cytosol)
   Genes: (P_littoralis_Contig116_111_1) or (P_littoralis_Contig1443_2_1 and P_littoralis_Contig204_74_2 and P_littoralis_Contig438_4_1)
2. KETOGLUTREDUCT-RXN
   (R)-2-hydroxyglutarate + NAD+ ⇌ 2-oxoglutarate + NADH + H+  (cytosol)
   Genes: (P_littoralis_Contig432_40_1) or (P_littoralis_Contig133_111_1) or (P_littoralis_Contig82_116_9) or (P_littoralis_Contig133_111_1 and P_littoralis_Contig82_116_9) or (P_littoralis_Contig158_94_6)

L-glutamate degradation I
1. L-Glutamate:NAD+ oxidoreductase (deaminating) (GLUTAMATE-DEHYDROGENASE-RXN)
   H2O + L-glutamate + NAD+ ⇌ 2-oxoglutarate + ammonium + NADH + H+  (cytosol)
   Genes: (P_littoralis_Contig116_111_1) or (P_littoralis_Contig1443_2_1 and P_littoralis_Contig204_74_2 and P_littoralis_Contig438_4_1)

ethene biosynthesis IV (engineered)
1. L-Glutamate:NAD+ oxidoreductase (deaminating) (GLUTAMATE-DEHYDROGENASE-RXN)
   H2O + L-glutamate + NAD+ ⇌ 2-oxoglutarate + ammonium + NADH + H+  (cytosol)
   Genes: (P_littoralis_Contig116_111_1) or (P_littoralis_Contig1443_2_1 and P_littoralis_Contig204_74_2 and P_littoralis_Contig438_4_1)

4-aminobutanoate degradation V
1. L-Glutamate:NAD+ oxidoreductase (deaminating) (GLUTAMATE-DEHYDROGENASE-RXN)
   H2O + L-glutamate + NAD+ ⇌ 2-oxoglutarate + ammonium + NADH + H+  (cytosol)
   Genes: (P_littoralis_Contig116_111_1) or (P_littoralis_Contig1443_2_1 and P_littoralis_Contig204_74_2 and P_littoralis_Contig438_4_1)

PWY-8346
1. L-glutamate:ferredoxin oxidoreductase (transaminating) (GLUTAMATE-SYNTHASE-FERREDOXIN-RXN)
   2-oxoglutarate + L-glutamine + 2 a reduced ferredoxin [iron-sulfur] cluster + 2 H+ → 2 L-glutamate + 2 an oxidized ferredoxin [iron-sulfur] cluster  (cytosol)
   Genes: (P_littoralis_Contig603_18_1) or (P_littoralis_Contig4_105_27) or (P_littoralis_Contig39_209_1) or (P_littoralis_Contig451_27_2)
2. Succinate-semialdehyde:NAD+ oxidoreductase (SUCCINATE-SEMIALDEHYDE-DEHYDROGENASE-RXN)
   succinate semialdehyde + H2O + NAD+ → succinate + NADH + 2 H+  (cytosol)
   Genes: P_littoralis_Contig598_23_2

L-glutamate biosynthesis V
1. L-glutamate:ferredoxin oxidoreductase (transaminating) (GLUTAMATE-SYNTHASE-FERREDOXIN-RXN)
   2-oxoglutarate + L-glutamine + 2 a reduced ferredoxin [iron-sulfur] cluster + 2 H+ → 2 L-glutamate + 2 an oxidized ferredoxin [iron-sulfur] cluster  (cytosol)
   Genes: (P_littoralis_Contig603_18_1) or (P_littoralis_Contig4_105_27) or (P_littoralis_Contig39_209_1) or (P_littoralis_Contig451_27_2)

ammonia assimilation cycle II
1. L-glutamate:ferredoxin oxidoreductase (transaminating) (GLUTAMATE-SYNTHASE-FERREDOXIN-RXN)
   2-oxoglutarate + L-glutamine + 2 a reduced ferredoxin [iron-sulfur] cluster + 2 H+ → 2 L-glutamate + 2 an oxidized ferredoxin [iron-sulfur] cluster  (cytosol)
   Genes: (P_littoralis_Contig603_18_1) or (P_littoralis_Contig4_105_27) or (P_littoralis_Contig39_209_1) or (P_littoralis_Contig451_27_2)
2. L-Glutamate:ammonia ligase (ADP-forming) (GLUTAMINESYN-RXN)
   ammonium + L-glutamate + ATP → H+ + L-glutamine + ADP + phosphate  (cytosol)
   Genes: (P_littoralis_Contig135_43_2) or (P_littoralis_Contig94_78_1) or (P_littoralis_Contig1438_6_1)

ammonia assimilation cycle I
1. L-glutamate:NAD+ oxidoreductase (transaminating) (GLUTAMATE-SYNTHASE-NADH-RXN)
   L-glutamine + 2-oxoglutarate + NADH + H+ → 2 L-glutamate + NAD+  (cytosol)
   Genes: (P_littoralis_Contig603_18_1) or (P_littoralis_Contig451_27_2) or (P_littoralis_Contig4_105_27) or (P_littoralis_Contig451_27_2 and P_littoralis_Contig4_105_27)
2. L-Glutamate:ammonia ligase (ADP-forming) (GLUTAMINESYN-RXN)
   ammonium + L-glutamate + ATP → H+ + L-glutamine + ADP + phosphate  (cytosol)
   Genes: (P_littoralis_Contig135_43_2) or (P_littoralis_Contig94_78_1) or (P_littoralis_Contig1438_6_1)

L-glutamate biosynthesis IV
1. L-glutamate:NAD+ oxidoreductase (transaminating) (GLUTAMATE-SYNTHASE-NADH-RXN)
   L-glutamine + 2-oxoglutarate + NADH + H+ → 2 L-glutamate + NAD+  (cytosol)
   Genes: (P_littoralis_Contig603_18_1) or (P_littoralis_Contig451_27_2) or (P_littoralis_Contig4_105_27) or (P_littoralis_Contig451_27_2 and P_littoralis_Contig4_105_27)

L-glutamine degradation II
1. L-Glutamate:NADP+ oxidoreductase (transaminating) (GLUTAMATESYN-RXN)
   L-glutamine + 2-oxoglutarate + NADPH + H+ → 2 L-glutamate + NADP+  (cytosol)
   Genes: (P_littoralis_Contig451_27_2 and P_littoralis_Contig4_105_27) or (P_littoralis_Contig603_18_1) or (P_littoralis_Contig451_27_2) or (P_littoralis_Contig4_105_27)

L-aspartate degradation III (anaerobic)
1. L-Glutamate:ammonia ligase (ADP-forming) (GLUTAMINESYN-RXN)
   ammonium + L-glutamate + ATP → H+ + L-glutamine + ADP + phosphate  (cytosol)
   Genes: (P_littoralis_Contig135_43_2) or (P_littoralis_Contig94_78_1) or (P_littoralis_Contig1438_6_1)

ammonia assimilation cycle III
1. L-Glutamate:ammonia ligase (ADP-forming) (GLUTAMINESYN-RXN)
   ammonium + L-glutamate + ATP → H+ + L-glutamine + ADP + phosphate  (cytosol)
   Genes: (P_littoralis_Contig135_43_2) or (P_littoralis_Contig94_78_1) or (P_littoralis_Contig1438_6_1)

L-aspartate degradation II (aerobic)
1. L-Glutamate:ammonia ligase (ADP-forming) (GLUTAMINESYN-RXN)
   ammonium + L-glutamate + ATP → H+ + L-glutamine + ADP + phosphate  (cytosol)
   Genes: (P_littoralis_Contig135_43_2) or (P_littoralis_Contig94_78_1) or (P_littoralis_Contig1438_6_1)

L-glutamine biosynthesis I
1. L-Glutamate:ammonia ligase (ADP-forming) (GLUTAMINESYN-RXN)
   ammonium + L-glutamate + ATP → H+ + L-glutamine + ADP + phosphate  (cytosol)
   Genes: (P_littoralis_Contig135_43_2) or (P_littoralis_Contig94_78_1) or (P_littoralis_Contig1438_6_1)

glutathione biosynthesis
1. L-Glutamate:L-cysteine gamma-ligase (ADP-forming) (GLUTCYSLIG-RXN)
   L-glutamate + L-cysteine + ATP → γ-L-glutamyl-L-cysteine + ADP + phosphate + H+  (cytosol)
   Genes: (P_littoralis_Contig225_69_12) or (P_littoralis_Contig208_40_1) or (P_littoralis_Contig208_40_1 and P_littoralis_Contig225_69_12)
2. gamma-L-Glutamyl-L-cysteine:glycine ligase (ADP-forming) (GLUTATHIONE-SYN-RXN)
   glycine + γ-L-glutamyl-L-cysteine + ATP → H+ + glutathione + ADP + phosphate  (cytosol)
   Genes: (P_littoralis_Contig152_9_1) or (P_littoralis_Contig17_204_1)

homoglutathione biosynthesis
1. L-Glutamate:L-cysteine gamma-ligase (ADP-forming) (GLUTCYSLIG-RXN)
   L-glutamate + L-cysteine + ATP → γ-L-glutamyl-L-cysteine + ADP + phosphate + H+  (cytosol)
   Genes: (P_littoralis_Contig225_69_12) or (P_littoralis_Contig208_40_1) or (P_littoralis_Contig208_40_1 and P_littoralis_Contig225_69_12)

ergothioneine biosynthesis I (bacteria)
1. L-Glutamate:L-cysteine gamma-ligase (ADP-forming) (GLUTCYSLIG-RXN)
   L-glutamate + L-cysteine + ATP → γ-L-glutamyl-L-cysteine + ADP + phosphate + H+  (cytosol)
   Genes: (P_littoralis_Contig225_69_12) or (P_littoralis_Contig208_40_1) or (P_littoralis_Contig208_40_1 and P_littoralis_Contig225_69_12)

L-glutamate biosynthesis III
1. L-Glutamate:NADP+ oxidoreductase (deaminating) (GLUTDEHYD-RXN)
   L-glutamate + H2O + NADP+ ⇌ ammonium + 2-oxoglutarate + NADPH + H+  (cytosol)
   Genes: (P_littoralis_Contig1443_2_1 and P_littoralis_Contig438_4_1) or (P_littoralis_Contig204_74_2) or (P_littoralis_Contig116_111_1) or (P_littoralis_Contig1443_2_1 and P_littoralis_Contig204_74_2 and P_littoralis_Contig438_4_1)

glycerol degradation I
1. ATP:glycerol 3-phosphotransferase (GLYCEROL-KIN-RXN)
   glycerol + ATP ⇌ H+ + sn-glycerol 3-phosphate + ADP  (cytosol)
   Genes: P_littoralis_Contig121_54_1
2. DL-glycerol 3-phosphate oxidase (misleading) (RXN-15745)
   an electron-transfer quinone + sn-glycerol 3-phosphate → an electron-transfer quinol + glycerone phosphate  (cytosol)
   Genes: (P_littoralis_Contig158_94_6) or (P_littoralis_Contig63_129_1) or (P_littoralis_Contig40_25_2)

glycerol degradation II
1. ATP:glycerone phosphotransferase (GLYCERONE-KINASE-RXN)
   dihydroxyacetone + ATP → H+ + glycerone phosphate + ADP  (cytosol)
   Genes: P_littoralis_Contig5_199_3

cylindrospermopsin biosynthesis
1. L-Arginine:glycine amidinotransferase (GLYCINE-AMIDINOTRANSFERASE-RXN)
   L-arginine + glycine → L-ornithine + guanidinoacetate  (cytosol)
   Genes: P_littoralis_Contig214_34_1

guadinomine B biosynthesis
1. L-Arginine:glycine amidinotransferase (GLYCINE-AMIDINOTRANSFERASE-RXN)
   L-arginine + glycine → L-ornithine + guanidinoacetate  (cytosol)
   Genes: P_littoralis_Contig214_34_1

creatine biosynthesis
1. L-Arginine:glycine amidinotransferase (GLYCINE-AMIDINOTRANSFERASE-RXN)
   L-arginine + glycine → L-ornithine + guanidinoacetate  (cytosol)
   Genes: P_littoralis_Contig214_34_1
2. S-Adenosyl-L-methionine:guanidinoacetate N-methyltransferase (GUANIDINOACETATE-N-METHYLTRANSFERASE-RXN)
   S-adenosyl-L-methionine + guanidinoacetate → S-adenosyl-L-homocysteine + creatine + H+  (cytosol)
   Genes: P_littoralis_Contig157_39_6

D-xylose degradation IV
1. Glycolate:NAD+ oxidoreductase (GLYCOLATE-REDUCTASE-RXN)
   glycolate + NAD+ ⇌ H+ + NADH + glyoxylate  (cytosol)
   Genes: (P_littoralis_Contig6_44_3) or (P_littoralis_Contig43_162_1)
2. L-Malate glyoxylate-lyase (CoA-acetylating) (MALSYN-RXN)
   acetyl-CoA + H2O + glyoxylate → H+ + (S)-malate + CoA  (cytosol)
   Genes: P_littoralis_Contig142_126_1

L-arabinose degradation IV
1. Glycolate:NAD+ oxidoreductase (GLYCOLATE-REDUCTASE-RXN)
   glycolate + NAD+ ⇌ H+ + NADH + glyoxylate  (cytosol)
   Genes: (P_littoralis_Contig6_44_3) or (P_littoralis_Contig43_162_1)
2. L-Malate glyoxylate-lyase (CoA-acetylating) (MALSYN-RXN)
   acetyl-CoA + H2O + glyoxylate → H+ + (S)-malate + CoA  (cytosol)
   Genes: P_littoralis_Contig142_126_1

glycolate and glyoxylate degradation II
1. glycolate dehydrogenase (GLYCOLATEDEHYDRO-RXN)
   an oxidized electron carrier + glycolate → a reduced two electron carrier + glyoxylate  (cytosol)
   Genes: P_littoralis_Contig270_92_1
2. L-Malate glyoxylate-lyase (CoA-acetylating) (MALSYN-RXN)
   acetyl-CoA + H2O + glyoxylate → H+ + (S)-malate + CoA  (cytosol)
   Genes: P_littoralis_Contig142_126_1

glycolate and glyoxylate degradation I
1. glycolate dehydrogenase (GLYCOLATEDEHYDRO-RXN)
   an oxidized electron carrier + glycolate → a reduced two electron carrier + glyoxylate  (cytosol)
   Genes: P_littoralis_Contig270_92_1

glycolate and glyoxylate degradation III
1. glycolate dehydrogenase (GLYCOLATEDEHYDRO-RXN)
   an oxidized electron carrier + glycolate → a reduced two electron carrier + glyoxylate  (cytosol)
   Genes: P_littoralis_Contig270_92_1

glycerophosphodiester degradation
1. GLYCPDIESTER-RXN
   a glycerophosphodiester + H2O → an alcohol + sn-glycerol 3-phosphate + H+  (cytosol)
   Genes: (P_littoralis_Contig148_5_2) or (P_littoralis_Contig859_3_5) or (P_littoralis_Contig486_9_2) or (P_littoralis_Contig47_29_1) or (P_littoralis_Contig683_8_1 and P_littoralis_Contig166_101_1 and P_littoralis_Contig271_2_1 and P_littoralis_Contig976_18_1 and P_littoralis_Contig816_17_1) or (P_littoralis_Contig49_145_1)
2. DL-glycerol 3-phosphate oxidase (misleading) (RXN-15745)
   an electron-transfer quinone + sn-glycerol 3-phosphate → an electron-transfer quinol + glycerone phosphate  (cytosol)
   Genes: (P_littoralis_Contig158_94_6) or (P_littoralis_Contig63_129_1) or (P_littoralis_Contig40_25_2)

glycine biosynthesis I
1. 5,10-Methylenetetrahydrofolate:glycine hydroxymethyltransferase (GLYOHMETRANS-RXN)
   L-serine + a tetrahydrofolate ⇌ glycine + a 5,10-methylenetetrahydrofolate + H2O  (cytosol)
   Genes: (P_littoralis_Contig352_1_1) or (P_littoralis_Contig62_88_1) or (P_littoralis_Contig688_19_2)

methylglyoxal degradation I
1. (R)-S-Lactoylglutathione methylglyoxal-lyase (isomerizing) (GLYOXI-RXN)
   (R)-S-lactoylglutathione ⇌ methylglyoxal + glutathione  (cytosol)
   Genes: (P_littoralis_Contig4_327_1) or (P_littoralis_Contig961_4_1 and P_littoralis_Contig204_85_3) or (P_littoralis_Contig204_85_3) or (P_littoralis_Contig1090_12_2) or (P_littoralis_Contig961_4_1) or (P_littoralis_Contig62_81_1) or (P_littoralis_Contig456_15_4) or (P_littoralis_Contig71_69_2)
2. S-(2-Hydroxyacyl)glutathione hydrolase (GLYOXII-RXN)
   (R)-S-lactoylglutathione + H2O → H+ + glutathione + (R)-lactate  (cytosol)
   Genes: (P_littoralis_Contig189_49_2) or (P_littoralis_Contig269_21_2) or (P_littoralis_Contig64_164_1)

geranyl diphosphate biosynthesis
1. prenyltransferase (GPPSYN-RXN)
   prenyl diphosphate + 3-methylbut-3-en-1-yl diphosphate → geranyl diphosphate + diphosphate  (cytosol)
   Genes: (P_littoralis_Contig222_9_1) or (P_littoralis_Contig340_30_1) or (P_littoralis_Contig617_32_3) or (P_littoralis_Contig362_45_7) or (P_littoralis_Contig40_161_3) or (P_littoralis_Contig1_283_1) or (P_littoralis_Contig209_40_2) or (P_littoralis_Contig44_130_3) or (P_littoralis_Contig63_21_4) or (P_littoralis_Contig18_73_3) or (P_littoralis_Contig357_28_2) or (P_littoralis_Contig133_79_1) or (P_littoralis_Contig1067_13_1) or (P_littoralis_Contig83_32_2) or (P_littoralis_Contig9_318_1) or (P_littoralis_Contig586_27_1) or (P_littoralis_Contig157_94_1) or (P_littoralis_Contig357_28_2 and P_littoralis_Contig157_94_1) or (P_littoralis_Contig260_47_2) or (P_littoralis_Contig535_18_2) or (P_littoralis_Contig82_30_1) or (P_littoralis_Contig24_121_2) or (P_littoralis_Contig108_101_1) or (P_littoralis_Contig32_179_3) or (P_littoralis_Contig110_49_4) or (P_littoralis_Contig332_14_9) or (P_littoralis_Contig422_32_5 and P_littoralis_Contig422_32_4) or (P_littoralis_Contig282_3_1)

viridicatumtoxin biosynthesis
1. prenyltransferase (GPPSYN-RXN)
   prenyl diphosphate + 3-methylbut-3-en-1-yl diphosphate → geranyl diphosphate + diphosphate  (cytosol)
   Genes: (P_littoralis_Contig222_9_1) or (P_littoralis_Contig340_30_1) or (P_littoralis_Contig617_32_3) or (P_littoralis_Contig362_45_7) or (P_littoralis_Contig40_161_3) or (P_littoralis_Contig1_283_1) or (P_littoralis_Contig209_40_2) or (P_littoralis_Contig44_130_3) or (P_littoralis_Contig63_21_4) or (P_littoralis_Contig18_73_3) or (P_littoralis_Contig357_28_2) or (P_littoralis_Contig133_79_1) or (P_littoralis_Contig1067_13_1) or (P_littoralis_Contig83_32_2) or (P_littoralis_Contig9_318_1) or (P_littoralis_Contig586_27_1) or (P_littoralis_Contig157_94_1) or (P_littoralis_Contig357_28_2 and P_littoralis_Contig157_94_1) or (P_littoralis_Contig260_47_2) or (P_littoralis_Contig535_18_2) or (P_littoralis_Contig82_30_1) or (P_littoralis_Contig24_121_2) or (P_littoralis_Contig108_101_1) or (P_littoralis_Contig32_179_3) or (P_littoralis_Contig110_49_4) or (P_littoralis_Contig332_14_9) or (P_littoralis_Contig422_32_5 and P_littoralis_Contig422_32_4) or (P_littoralis_Contig282_3_1)

mono-trans, poly-cis decaprenyl phosphate biosynthesis
1. Isopentenyl-diphosphate delta3-delta2-isomerase (IPPISOM-RXN)
   3-methylbut-3-en-1-yl diphosphate ⇌ prenyl diphosphate  (cytosol)
   Genes: (P_littoralis_Contig133_79_1) or (P_littoralis_Contig131_1_1) or (P_littoralis_Contig693_18_1)
2. prenyltransferase (GPPSYN-RXN)
   prenyl diphosphate + 3-methylbut-3-en-1-yl diphosphate → geranyl diphosphate + diphosphate  (cytosol)
   Genes: (P_littoralis_Contig222_9_1) or (P_littoralis_Contig340_30_1) or (P_littoralis_Contig617_32_3) or (P_littoralis_Contig362_45_7) or (P_littoralis_Contig40_161_3) or (P_littoralis_Contig1_283_1) or (P_littoralis_Contig209_40_2) or (P_littoralis_Contig44_130_3) or (P_littoralis_Contig63_21_4) or (P_littoralis_Contig18_73_3) or (P_littoralis_Contig357_28_2) or (P_littoralis_Contig133_79_1) or (P_littoralis_Contig1067_13_1) or (P_littoralis_Contig83_32_2) or (P_littoralis_Contig9_318_1) or (P_littoralis_Contig586_27_1) or (P_littoralis_Contig157_94_1) or (P_littoralis_Contig357_28_2 and P_littoralis_Contig157_94_1) or (P_littoralis_Contig260_47_2) or (P_littoralis_Contig535_18_2) or (P_littoralis_Contig82_30_1) or (P_littoralis_Contig24_121_2) or (P_littoralis_Contig108_101_1) or (P_littoralis_Contig32_179_3) or (P_littoralis_Contig110_49_4) or (P_littoralis_Contig332_14_9) or (P_littoralis_Contig422_32_5 and P_littoralis_Contig422_32_4) or (P_littoralis_Contig282_3_1)

linalool biosynthesis I
1. prenyltransferase (GPPSYN-RXN)
   prenyl diphosphate + 3-methylbut-3-en-1-yl diphosphate → geranyl diphosphate + diphosphate  (cytosol)
   Genes: (P_littoralis_Contig222_9_1) or (P_littoralis_Contig340_30_1) or (P_littoralis_Contig617_32_3) or (P_littoralis_Contig362_45_7) or (P_littoralis_Contig40_161_3) or (P_littoralis_Contig1_283_1) or (P_littoralis_Contig209_40_2) or (P_littoralis_Contig44_130_3) or (P_littoralis_Contig63_21_4) or (P_littoralis_Contig18_73_3) or (P_littoralis_Contig357_28_2) or (P_littoralis_Contig133_79_1) or (P_littoralis_Contig1067_13_1) or (P_littoralis_Contig83_32_2) or (P_littoralis_Contig9_318_1) or (P_littoralis_Contig586_27_1) or (P_littoralis_Contig157_94_1) or (P_littoralis_Contig357_28_2 and P_littoralis_Contig157_94_1) or (P_littoralis_Contig260_47_2) or (P_littoralis_Contig535_18_2) or (P_littoralis_Contig82_30_1) or (P_littoralis_Contig24_121_2) or (P_littoralis_Contig108_101_1) or (P_littoralis_Contig32_179_3) or (P_littoralis_Contig110_49_4) or (P_littoralis_Contig332_14_9) or (P_littoralis_Contig422_32_5 and P_littoralis_Contig422_32_4) or (P_littoralis_Contig282_3_1)

ipsdienol biosynthesis
1. prenyltransferase (GPPSYN-RXN)
   prenyl diphosphate + 3-methylbut-3-en-1-yl diphosphate → geranyl diphosphate + diphosphate  (cytosol)
   Genes: (P_littoralis_Contig222_9_1) or (P_littoralis_Contig340_30_1) or (P_littoralis_Contig617_32_3) or (P_littoralis_Contig362_45_7) or (P_littoralis_Contig40_161_3) or (P_littoralis_Contig1_283_1) or (P_littoralis_Contig209_40_2) or (P_littoralis_Contig44_130_3) or (P_littoralis_Contig63_21_4) or (P_littoralis_Contig18_73_3) or (P_littoralis_Contig357_28_2) or (P_littoralis_Contig133_79_1) or (P_littoralis_Contig1067_13_1) or (P_littoralis_Contig83_32_2) or (P_littoralis_Contig9_318_1) or (P_littoralis_Contig586_27_1) or (P_littoralis_Contig157_94_1) or (P_littoralis_Contig357_28_2 and P_littoralis_Contig157_94_1) or (P_littoralis_Contig260_47_2) or (P_littoralis_Contig535_18_2) or (P_littoralis_Contig82_30_1) or (P_littoralis_Contig24_121_2) or (P_littoralis_Contig108_101_1) or (P_littoralis_Contig32_179_3) or (P_littoralis_Contig110_49_4) or (P_littoralis_Contig332_14_9) or (P_littoralis_Contig422_32_5 and P_littoralis_Contig422_32_4) or (P_littoralis_Contig282_3_1)